One subsystem of EMBL GEMs Dokdonella koreensis DS 123, a genome-scale metabolic model of Dokdonella koreensis DS 123: 18 reactions and 14 genes.
The model file names no subsystems; reactions are grouped by the subsystem or pathway that their identifiers have in BiGG, VMH, KEGG or MetaCyc, so a group may be only a fragment of its pathway.

1. Adenosylhomocysteinase, EC 3.3.1.1
   S-Adenosyl-L-homocysteine + H2O <=> Adenosine + L-Homocysteine  (cytosol)
   Genes: WP_067644749.1

2. Cystathionine beta synthase, EC 4.2.1.22
   L-Homocysteine + L-Serine => L-Cystathionine + H2O  (cytosol)
   Genes: WP_067642553.1

3. Cystathionine g lyase, EC 4.4.1.1
   L-Cystathionine + H2O => 2-Oxobutanoate + L-Cysteine + Ammonium  (cytosol)
   Genes: WP_067651051.1

4. Metb1, EC 2.5.1.48
   L-Cysteine + O Acetyl L homoserine => Acetate + L-Cystathionine + H+  (cytosol)
   Genes: WP_067646149.1 or WP_067651051.1

5. O-succinylhomoserine lyase (L-cysteine), EC 2.5.1.48
   L-Cysteine + O-Succinyl-L-homoserine => L-Cystathionine + H+ + Succinate  (cytosol)
   Genes: WP_067646149.1 or WP_067651051.1 or WP_067651382.1

6. Methionine synthase, EC 2.1.1.13
   5-Methyltetrahydrofolate + L-Homocysteine => H+ + L-Methionine + 5,6,7,8-Tetrahydrofolate  (cytosol)
   Genes: WP_067643471.1 or WP_067650069.1

7. Methionine adenosyltransferase, EC 2.5.1.6
   ATP + H2O + L-Methionine => S-Adenosyl-L-methionine + Phosphate + Diphosphate  (cytosol)
   Genes: WP_067645025.1

8. Methionine g lyase, EC 4.4.1.11
   H2O + L-Methionine => 2-Oxobutanoate + Ammonium + Methanethiol  (cytosol)
   Genes: WP_067646149.1

9. Methionine oxidation (spontaneous)
   Hydrogen peroxide + L-Methionine => H2O + L-Methionine Sulfoxide  (cytosol)
   Genes: none (spontaneous)

10. L-methionine-S-oxide reductase, EC 1.8.4.14
   L-Methionine Sulfoxide + Reduced thioredoxin => H2O + L-Methionine + Oxidized thioredoxin  (cytosol)
   Genes: WP_067650448.1

11. Methionine oxidation 2 (spontaneous)
   Hydrogen peroxide + L-Methionine => H2O + L-methionine-R-sulfoxide  (cytosol)
   Genes: none (spontaneous)

12. L-methionine-R-sulfoxide reductase, EC 1.8.4.14
   L-methionine-R-sulfoxide + Reduced thioredoxin => H2O + L-Methionine + Oxidized thioredoxin  (cytosol)
   Genes: WP_067650448.1 or (WP_067643848.1 and WP_067650446.1) or (WP_067650446.1 and WP_083965490.1)

13. METS, EC 2.1.1.13
   5-Methyltetrahydrofolate + L-Homocysteine => L-Methionine + 5,6,7,8-Tetrahydrofolate  (cytosol)
   Genes: WP_067643471.1 or WP_067650069.1

14. Homoserine O trans acetylase, EC 2.3.1.31
   Acetyl-CoA + L-Homoserine <=> Coenzyme A + O Acetyl L homoserine  (cytosol)
   Genes: WP_067647229.1 or WP_083965340.1

15. O acetylhomoserine  thiol  lyase, EC 2.5.1.49
   Hydrogen sulfide + O Acetyl L homoserine => Acetate + H+ + L-Homocysteine  (cytosol)
   Genes: WP_067651051.1

16. Homoserine O-succinyltransferase, EC 2.3.1.46
   L-Homoserine + Succinyl-CoA => Coenzyme A + O-Succinyl-L-homoserine  (cytosol)

17. O-succinylhomoserine lyase (H2S), EC 2.5.1.48
   Hydrogen sulfide + O-Succinyl-L-homoserine => H+ + L-Homocysteine + Succinate  (cytosol)
   Genes: WP_067646149.1 or WP_067651051.1

18. O succinylhomoserine lyase  elimination   reversible, EC 4.2.99.9
   H2O + O-Succinyl-L-homoserine => 2-Oxobutanoate + H+ + Ammonium + Succinate  (cytosol)
   Genes: WP_067646149.1 or WP_067651051.1

Genes: WP_067644749.1, WP_067651051.1, WP_067642553.1, WP_067647229.1, WP_083965340.1, WP_067645025.1, WP_067646149.1, WP_067643471.1, WP_067650069.1, WP_067650448.1, WP_067643848.1, WP_067650446.1, WP_083965490.1, WP_067651382.1

Subsystem: Methionine Metabolism